# Propanoate metabolism - Adelges cooleyi (spruce gall adelgid)
KEGG pathway acoo00640
Organism: Adelges cooleyi (spruce gall adelgid) (Eukaryotes > Animals > Insects > other Insecta)
Projected from a reference pathway through KEGG orthologs, so not all of it need apply to this organism.
Class: Metabolism > Carbohydrate metabolism

## Malonate semialdehyde pathway, propanoyl-CoA => acetyl-CoA (module M00013, partly present)
(1) Propanoyl-CoA <=> Propenoyl-CoA. Electron-transferring flavoprotein + Propanoyl-CoA <=> Reduced electron-transferring flavoprotein + Propenoyl-CoA (R04432, EC 1.3.8.1). Catalysed by butyryl-CoA dehydrogenase: 126835441, 126844116, 126846752, Arc42 (126847190). Alternatively: Propanoyl-CoA + Oxygen <=> Propenoyl-CoA + Hydrogen peroxide (R12356, EC 1.3.3.6). Catalysed by acyl-CoA oxidase: 126835365, 126835366, 126835367, 126837651, 126842078, 126842079.
(2) Propenoyl-CoA <=> 3-Hydroxypropionyl-CoA. 3-Hydroxypropionyl-CoA <=> Propenoyl-CoA + H2O (R03045, EC 4.2.1.17). Catalysed by enoyl-CoA hydratase: Echs1 (126833424); enoyl-CoA hydratase / long-chain 3-hydroxyacyl-CoA dehydrogenase: Mtpalpha (126836556).
(3) 3-Hydroxypropionyl-CoA => 3-Hydroxypropanoate. 3-Hydroxypropanoate + CoA <=> 3-Hydroxypropionyl-CoA + H2O (R03158, EC 3.1.2.4). Catalysed by 3-hydroxyisobutyryl-CoA hydrolase: Hibch (126836641).
(4) 3-Hydroxypropanoate <=> 3-Oxopropanoate. Reaction R01608. No gene is listed for this step.
(5) 3-Oxopropanoate => Acetyl-CoA. 3-Oxopropanoate + CoA + NAD+ <=> Acetyl-CoA + CO2 + NADH + H+ (R00705, EC 1.2.1.18, 1.2.1.27). Catalysed by malonate-semialdehyde dehydrogenase (acetylating) / methylmalonate-semialdehyde dehydrogenase: 126838791. Alternatively: 3-Oxopropanoate + CoA + NADP+ <=> Acetyl-CoA + CO2 + NADPH + H+ (R00706, EC 1.2.1.18). Catalysed by malonate-semialdehyde dehydrogenase (acetylating) / methylmalonate-semialdehyde dehydrogenase: 126838791.

## Further reactions
Propanoyl-CoA <=> Propionyladenylate. Propionyladenylate + CoA <=> AMP + Propanoyl-CoA (R00926, EC 6.2.1.1, 6.2.1.17). Catalysed by acetyl-CoA synthetase: AcCoAS (126840626); propionyl-CoA synthetase: 126842753.
Propionyladenylate <=> Propanoate. ATP + Propanoate <=> Diphosphate + Propionyladenylate (R01354, EC 6.2.1.1, 6.2.1.17). Catalysed by acetyl-CoA synthetase: AcCoAS; propionyl-CoA synthetase: 126842753.
Thiamin diphosphate + 2-Oxobutanoate => 2-(alpha-Hydroxypropyl)thiamine diphosphate. 2-Oxobutanoate + Thiamin diphosphate <=> 2-(alpha-Hydroxypropyl)thiamine diphosphate + CO2 (R10996, EC 1.2.4.4). Catalysed by 2-oxoisovalerate dehydrogenase E1 component subunit alpha: BckdhA (126833961); 2-oxoisovalerate dehydrogenase E1 component subunit beta: BckdhB (126838080).
2-(alpha-Hydroxypropyl)thiamine diphosphate + Enzyme N6-(lipoyl)lysine <=> Enzyme N6-(S-propyldihydrolipoyl)lysine + Thiamin diphosphate (R10997, EC 1.2.4.4). Catalysed by 2-oxoisovalerate dehydrogenase E1 component subunit alpha: BckdhA; 2-oxoisovalerate dehydrogenase E1 component subunit beta: BckdhB.
Enzyme N6-(S-propyldihydrolipoyl)lysine => Enzyme N6-(dihydrolipoyl)lysine + Propanoyl-CoA. Propanoyl-CoA + Enzyme N6-(dihydrolipoyl)lysine <=> CoA + Enzyme N6-(S-propyldihydrolipoyl)lysine (R10998, EC 2.3.1.168). Catalysed by 2-oxoisovalerate dehydrogenase E2 component (dihydrolipoyl transacylase): Dbct (126838613).
Enzyme N6-(dihydrolipoyl)lysine => Enzyme N6-(lipoyl)lysine. Enzyme N6-(dihydrolipoyl)lysine + NAD+ <=> Enzyme N6-(lipoyl)lysine + NADH + H+ (R07618, EC 1.8.1.4). Catalysed by dihydrolipoyl dehydrogenase: 126839212.
beta-Alanine <=> 3-Oxopropanoate. beta-Alanine + 2-Oxoglutarate <=> 3-Oxopropanoate + L-Glutamate (R00908, EC 2.6.1.19). Catalysed by 4-aminobutyrate aminotransferase / (S)-3-amino-2-methylpropionate transaminase: Gabat (126843470).
Acetyl-CoA => Malonyl-CoA. ATP + Acetyl-CoA + HCO3- <=> ADP + Orthophosphate + Malonyl-CoA (R00742, EC 6.4.1.2). Catalysed by acetyl-CoA carboxylase / biotin carboxylase 1: ACC (126836545).
(S)-Methylmalonyl-CoA => Propanoyl-CoA. (S)-Methylmalonyl-CoA <=> Propanoyl-CoA + CO2 (R00923, EC 4.1.1.-). Catalysed by ethylmalonyl-CoA/methylmalonyl-CoA decarboxylase: 126844587.
(S)-Methylmalonate semialdehyde => Propanoyl-CoA. (S)-Methylmalonate semialdehyde + CoA + NAD+ <=> Propanoyl-CoA + CO2 + NADH + H+ (R00935, EC 1.2.1.27). Catalysed by malonate-semialdehyde dehydrogenase (acetylating) / methylmalonate-semialdehyde dehydrogenase: 126838791.
Succinate <=> Succinyl-CoA. GTP + Succinate + CoA <=> GDP + Orthophosphate + Succinyl-CoA (R00432, EC 6.2.1.4). Catalysed by succinyl-CoA synthetase alpha subunit: Scsalpha1 (126833797); succinyl-CoA synthetase beta subunit: ScsbetaA (126841128), ScsbetaG (126844528).
